Fatty acid beta-oxidation in Marinobacter mobilis

Class: Lipid metabolism. Proteins placed by automatic annotation (unreviewed entries).

Member: long-chain-acyl-CoA dehydrogenase (EC 1.3.8.8); medium-chain acyl-CoA dehydrogenase (EC 1.3.8.7). Genes: SAMN04487960_10179 (A0A1H2Q1Q0), SAMN04487960_104289 (A0A1H2WV98)
  a long-chain 2,3-saturated fatty acyl-CoA + oxidized [electron-transfer flavoprotein] + H(+) = a long-chain (2E)-enoyl-CoA + reduced [electron-transfer flavoprotein] [RHEA:17721]
  a medium-chain 2,3-saturated fatty acyl-CoA + oxidized [electron-transfer flavoprotein] + H(+) = a medium-chain (2E)-enoyl-CoA + reduced [electron-transfer flavoprotein] [RHEA:14477]
Member: acetyl-CoA C-acyltransferase (EC 2.3.1.16). Genes: fadA (SAMN04487960_10998, A0A1H3BNV7)
  an acyl-CoA + acetyl-CoA = a 3-oxoacyl-CoA + CoA [RHEA:21564]
Member: 3-hydroxyacyl-CoA dehydrogenase (EC 1.1.1.35). Genes: SAMN04487960_10999 (A0A1H3BQJ0), SAMN04487960_11425 (A0A1H3DYF3)
  a (3S)-3-hydroxyacyl-CoA + NAD(+) = a 3-oxoacyl-CoA + NADH + H(+) [RHEA:22432]
Other members. Genes: SAMN04487960_102292 (A0A1H2SZV6)
